Receptor: SELE
Organism: Gallus gallus

Ligands in cell-cell communication lists:
ANPEP (Aminopeptidase Ey): listed by ConnectomeDB2025; inferred from the human pair; PMID 29777742
BSG (Basigin): listed by ConnectomeDB2025; inferred from the human pair; PMID 19443639
CD24: listed by ConnectomeDB2025; inferred from the human pair; PMID 21207944
CD34: listed by ConnectomeDB2025; inferred from the human pair; PMID 7692600, 8977216, 29296932
CD44: listed by ConnectomeDB2025; inferred from the human pair; PMID 11402070, 29777742
CFH: listed by ConnectomeDB2025; inferred from the human pair; PMID 10377245
GLG1 (Golgi apparatus protein 1): listed by ConnectomeDB2025; inferred from the human pair; PMID 11404363
PODXL (Podocalyxin): listed by ConnectomeDB2025; inferred from the human pair; PMID 22814396, 9625756
PODXL2: listed by ConnectomeDB2025; inferred from the human pair; PMID 12889478, 18606703
SELPLG: listed by ConnectomeDB2025; inferred from the human pair; PMID 11402070, 22996336, 8621728, 9128259, 10725346
SERPING1: listed by ConnectomeDB2025; inferred from the human pair; PMID 14568956